nerve growth factor signaling pathway
Heterocephalus glaber, Rat Genome Database Pathway Ontology annotations

Nerve growth factor (NGF) signaling pathways control a variety of processes such as neuronal cell differentiation and axon growth. Members of the NGF family are best known for their anti-apoptotic role as mediators of neuronal cell survival.

Identifier: PW:0000169
Parent terms: is a neurotrophic factor signaling pathway
Evidence codes: ISO sequence orthology

Genes annotated directly (2):
- Src (SRC proto-oncogene, non-receptor tyrosine kinase): ISO PMID:15546918
- Sos1 (SOS Ras/Rac guanine nucleotide exchange factor 1): ISO PMID:15728722
